MapMan bin: Cell cycle organisation > DNA replication > telomere replication > telomere integrity maintenance complex > component CTC1
Species: Olea europaea
Database: MapMan bin assignment (PLAZA 5.0)
Identifier: 13.2.5.2.3
Parent bin: Cell cycle organisation > DNA replication > telomere replication > telomere integrity maintenance complex

Genes assigned to this bin (2):
- Oeu032242.1
- Oeu033637.2
